A KEGG organism pathway
Organism: Meyerozyma guilliermondii (Eukaryotes > Fungi > Ascomycetes > Pichiomycetes)
Derived from the reference map by orthology, which does not show that the pathway is active here.

Reaction sequence 1
1. 2-Oxoglutarate + Acetyl-CoA => (R)-2-Hydroxybutane-1,2,4-tricarboxylate. Acetyl-CoA + H2O + 2-Oxoglutarate <=> (R)-2-Hydroxybutane-1,2,4-tricarboxylate + CoA (R00271, EC 2.3.3.14). Catalysed by homocitrate synthase: PGUG_01480, PGUG_01126.
2. (R)-2-Hydroxybutane-1,2,4-tricarboxylate <=> (Z)-But-1-ene-1,2,4-tricarboxylate. (R)-2-Hydroxybutane-1,2,4-tricarboxylate <=> (Z)-But-1-ene-1,2,4-tricarboxylate + H2O (R03444, EC 4.2.1.-). Catalysed by homoaconitase: PGUG_01622.
3. (Z)-But-1-ene-1,2,4-tricarboxylate <=> Homoisocitrate. Homoisocitrate <=> (Z)-But-1-ene-1,2,4-tricarboxylate + H2O (R04371, EC 4.2.1.36). Catalysed by homoaconitate hydratase: PGUG_01420.
4. Homoisocitrate <=> 2-Oxoadipate. Homoisocitrate + NAD+ <=> 2-Oxoadipate + CO2 + NADH + H+ (R01934, EC 1.1.1.87). Catalysed by homoisocitrate dehydrogenase: PGUG_03876, PGUG_03875.
5. 2-Oxoadipate <=> L-2-Aminoadipate. L-2-Aminoadipate + 2-Oxoglutarate <=> 2-Oxoadipate + L-Glutamate (R01939, EC 2.6.1.39). Catalysed by aromatic amino acid aminotransferase I / 2-aminoadipate transaminase: PGUG_02078, PGUG_04621.
6. L-2-Aminoadipate => L-2-Aminoadipate adenylate. L-2-Aminoadipate + ATP <=> L-2-Aminoadipate adenylate + Diphosphate (R03098, EC 1.2.1.95). Catalysed by L-2-aminoadipate reductase: PGUG_04759.
7. L-2-Aminoadipate adenylate => alpha-Aminoadipoyl-S-acyl enzyme. L-2-Aminoadipate adenylate + Holo-Lys2 <=> alpha-Aminoadipoyl-S-acyl enzyme + AMP (R04863, EC 1.2.1.95). Catalysed by L-2-aminoadipate reductase: PGUG_04759.
8. alpha-Aminoadipoyl-S-acyl enzyme => L-2-Aminoadipate 6-semialdehyde. alpha-Aminoadipoyl-S-acyl enzyme + NADPH + H+ <=> L-2-Aminoadipate 6-semialdehyde + Holo-Lys2 + NADP+ (R04390, EC 1.2.1.95). Catalysed by L-2-aminoadipate reductase: PGUG_04759.
9. L-2-Aminoadipate 6-semialdehyde <=> N6-(L-1,3-Dicarboxypropyl)-L-lysine. N6-(L-1,3-Dicarboxypropyl)-L-lysine + NADP+ + H2O <=> L-Glutamate + L-2-Aminoadipate 6-semialdehyde + NADPH + H+ (R02315, EC 1.5.1.10). Catalysed by saccharopine dehydrogenase (NADP+, L-glutamate forming): PGUG_04239.
10. N6-(L-1,3-Dicarboxypropyl)-L-lysine <=> L-Lysine. N6-(L-1,3-Dicarboxypropyl)-L-lysine + NAD+ + H2O <=> L-Lysine + 2-Oxoglutarate + NADH + H+ (R00715, EC 1.5.1.7). Catalysed by saccharopine dehydrogenase (NAD+, L-lysine forming): PGUG_05365.

Further reactions
L-Aspartate => 4-Phospho-L-aspartate. ATP + L-Aspartate <=> ADP + 4-Phospho-L-aspartate (R00480, EC 2.7.2.4). Catalysed by aspartate kinase: PGUG_05378.
4-Phospho-L-aspartate => L-Aspartate 4-semialdehyde. L-Aspartate 4-semialdehyde + Orthophosphate + NADP+ <=> 4-Phospho-L-aspartate + NADPH + H+ (R02291, EC 1.2.1.11). Catalysed by aspartate-semialdehyde dehydrogenase: PGUG_00730.
L-Aspartate 4-semialdehyde => (2S,4S)-4-Hydroxy-2,3,4,5-tetrahydrodipicolinate. L-Aspartate 4-semialdehyde + Pyruvate <=> (2S,4S)-4-Hydroxy-2,3,4,5-tetrahydrodipicolinate + H2O (R10147, EC 4.3.3.7). Catalysed by 4-hydroxy-tetrahydrodipicolinate synthase: PGUG_05140.
L-Homoserine <=> L-Aspartate 4-semialdehyde. L-Homoserine + NAD+ <=> L-Aspartate 4-semialdehyde + NADH + H+ (R01773, EC 1.1.1.3). Catalysed by homoserine dehydrogenase: PGUG_03982.
L-Homoserine <=> L-Aspartate 4-semialdehyde. L-Homoserine + NADP+ <=> L-Aspartate 4-semialdehyde + NADPH + H+ (R01775, EC 1.1.1.3). Catalysed by homoserine dehydrogenase: PGUG_03982.

Name of this pathway: Lysine biosynthesis - Meyerozyma guilliermondii
KEGG pathway pgu00300
Class: Metabolism > Amino acid metabolism

Modules complete in this genome
Lysine biosynthesis, AAA pathway, 2-oxoglutarate => 2-aminoadipate => lysine (M00030)
Lysine biosynthesis, 2-oxoglutarate => 2-oxoadipate (M00433)
